# Cationic antimicrobial peptide (CAMP) resistance - Sphingomonas morindae
KEGG pathway smor01503
Organism: Sphingomonas morindae (Prokaryotes > Bacteria > Alphaproteobacteria > Sphingomonas)
Derived from the reference map by orthology, which does not show that the pathway is active here.
Only part of this genome's gene assignments is listed here.
Class: Human Diseases > Drug resistance: antimicrobial

[Interactions and regulation (reference wiring, genes placed by orthology)]
- LHA26_17015 [acrA] binds LHA26_06325 [acrB].

[Genes]
- LHA26_17015: efflux RND transporter periplasmic adaptor subunit [K03585]
- LHA26_11255: peptidylprolyl isomerase [K03767; EC 5.2.1.8]
- LHA26_15985: peptidylprolyl isomerase [K03767; EC 5.2.1.8]
- LHA26_13415: Do family serine endopeptidase [K04771; EC 3.4.21.107]
- LHA26_06325: efflux RND transporter permease subunit [K18138]
